RNA processing > RNA modification > dihydrouridylation > tRNA dihydrouridine synthase
Lactuca sativa, MapMan bin assignment (PLAZA 5.0)

Identifier: 16.5.4.1
Parent bin: RNA processing > RNA modification > dihydrouridylation

Genes assigned to this bin (6):
Lsat_1_v5_gn_4_164460, Lsat_1_v5_gn_3_90261, Lsat_1_v5_gn_5_158981, Lsat_1_v5_gn_2_82020, Lsat_1_v5_gn_1_106241, Lsat_1_v5_gn_8_126921
